Organism: Sphingomonas paeninsulae. Proteins placed by automatic annotation (unreviewed entries).

Member: dTDP-4-dehydrorhamnose 3,5-epimerase (EC 5.1.3.13). Genes: rfbC (D3Y57_09905, A0A494TGZ3)
  dTDP-4-dehydro-6-deoxy-alpha-D-glucose = dTDP-4-dehydro-beta-L-rhamnose [RHEA:16969]

Pathway: dTDP-L-rhamnose biosynthesis (carbohydrate biosynthesis) in Sphingomonas paeninsulae.
